Organism: Trifolium pratense
Source: MapMan bin assignment (PLAZA 5.0)

Transcription factor (3):
TPR.G9581, TPR.G30896, TPR.G14048

Ubiquitin protein ligase (1):
TPR.G27466

MapMan bin: External stimuli response > salinity > gibberellin-abscisic acid signalling pathways crosstalk
Identifier: 26.6.2
Parent bin: External stimuli response > salinity
Child terms with annotated genes: External stimuli response > salinity > gibberellin-abscisic acid signalling pathways crosstalk > transcription factor (DELLA) (3); External stimuli response > salinity > gibberellin-abscisic acid signalling pathways crosstalk > ubiquitin protein ligase (XERICO) (1)
